Organism: Derxia gummosa DSM 723. Proteins placed by automatic annotation (unreviewed entries).

Sub-pathway: glycine from L-serine
Step 1 of 1: glycine hydroxymethyltransferase (EC 2.1.2.1). Genes: glyA (A0A8B6X1Z2)
  (6R)-5,10-methylene-5,6,7,8-tetrahydrofolate + glycine + H2O = (6S)-5,6,7,8-tetrahydrofolate + L-serine [RHEA:15481]

Pathway: glycine biosynthesis (amino-acid biosynthesis) in Derxia gummosa DSM 723.
